Assembly of pre-replication complex

Organism: Oryza meridionalis
Source: Plant Reactome R-OME-9640882

Inferred computationally, by protein orthology, from the curated rice pathway; names of forms and residue numbers follow that pathway's proteins.

Parent pathway: G1/S transition

Steps (the source gives no order; links and order are inferred where one step's product is used by another):

1. Binding of ORC at replication origin
ATP + ORC1-6 + origin of replication → Origin of replication:ORC1-6
Compartment: nucleoplasm
Where:
  ORC1-6 = complex of OMERI06G06700, OMERI07G13140, OMERI10G06480, OMERI01G24390, OMERI03G31960, OMERI07G19430
  Origin of replication:ORC1-6 = complex of ORC1-6, origin of replication
Next: step 2

2. Recruitment of Cdc6 and CDT1
CDT1 + OMERI01G34710 + Origin of replication:ORC1-6 → ORC:origin:CDT1:Cdc6
Compartment: nucleoplasm
Where:
  CDT1 = any of OMERI04G03080, OMERI10G10800
  ORC:origin:CDT1:Cdc6 = complex of CDT1, OMERI01G34710, Origin of replication:ORC1-6
Next: step 3

3. Loading of MCM2-7
MCM2-7 + ATP + ORC:origin:CDT1:Cdc6 → ADP + Pre-RC + CDT1
Compartment: nucleoplasm
Where:
  MCM2-7 = complex of OMERI11G11390, OMERI05G17680, OMERI01G17610, OMERI02G33940, Ghost homologue of MCM6, MCM7
  Pre-RC = complex of 2 MCM2-7, ORC1-6, OMERI01G34710
Next: step 2
Leads on, in another pathway, to: Displacement of CDC6 from pre-replication complex (in Activation of pre-replication complex); MCM2-7 mediated fork unwinding (in DNA replication Initiation)

Genes (14): MCM7, OMERI01G17610, OMERI01G24390, OMERI01G34710, OMERI02G33940, OMERI03G31960, OMERI04G03080, OMERI05G17680, OMERI06G06700, OMERI07G13140, OMERI07G19430, OMERI10G06480, OMERI10G10800, OMERI11G11390